# Dph2
Organism: Rattus norvegicus (translated from human by orthology)
Identifier: Q568Y2
Protein name: 2-(3-amino-3-carboxypropyl)histidine synthase subunit 2

Regulation collected from pathway and interaction resources:
- Myc (Myc proto-oncogene protein) activates Dph2 [SPIKE; PMID 17093053]
- A0A0G2JSI8 regulates transcription of Dph2 [HTRIdb; PMID 20610535]